Alpha-ribazole biosynthesis in Lautropia mirabilis ATCC 51599

Class: Nucleoside biosynthesis. Proteins placed by automatic annotation (unreviewed entries).

Sub-pathway: alpha-ribazole from 5,6-dimethylbenzimidazole
Step 1 of 2: nicotinate-nucleotide--dimethylbenzimidazole phosphoribosyltransferase (EC 2.4.2.21). Genes: cobT (HMPREF0551_0181, E7RUL5)
  5,6-dimethylbenzimidazole + nicotinate beta-D-ribonucleotide = alpha-ribazole 5'-phosphate + nicotinate + H(+) [RHEA:11196]
